A KEGG organism pathway
Organism: Streptomyces koyangensis (Prokaryotes > Bacteria > Actinomycetota > Streptomyces)
Derived from the reference map by orthology, which does not show that the pathway is active here.

Reaction sequence 1
1. 5-Phospho-alpha-D-ribose 1-diphosphate + L-Glutamine => 5-Phosphoribosylamine. 5-Phosphoribosylamine + Diphosphate + L-Glutamate <=> L-Glutamine + 5-Phospho-alpha-D-ribose 1-diphosphate + H2O (R01072, EC 2.4.2.14). Catalysed by amidophosphoribosyltransferase: D0C37_17200.
2. 5-Phosphoribosylamine => 5'-Phosphoribosylglycinamide. ATP + 5-Phosphoribosylamine + Glycine <=> ADP + Orthophosphate + 5'-Phosphoribosylglycinamide (R04144, EC 6.3.4.13). Catalysed by phosphoribosylamine---glycine ligase: D0C37_17120.
3. 5'-Phosphoribosylglycinamide => 5'-Phosphoribosyl-N-formylglycinamide. 10-Formyltetrahydrofolate + 5'-Phosphoribosylglycinamide <=> Tetrahydrofolate + 5'-Phosphoribosyl-N-formylglycinamide (R04325, EC 2.1.2.2). Catalysed by phosphoribosylglycinamide formyltransferase 1: D0C37_21020.
4. 5'-Phosphoribosyl-N-formylglycinamide => 2-(Formamido)-N1-(5'-phosphoribosyl)acetamidine. ATP + 5'-Phosphoribosyl-N-formylglycinamide + L-Glutamine + H2O <=> ADP + Orthophosphate + 2-(Formamido)-N1-(5'-phosphoribosyl)acetamidine + L-Glutamate (R04463, EC 6.3.5.3). Catalysed by phosphoribosylformylglycinamidine synthase subunit PurS: purS (D0C37_17180); phosphoribosylformylglycinamidine synthase subunit PurQ / glutaminase: purQ (D0C37_17185); phosphoribosylformylglycinamidine synthase subunit PurL: purL (D0C37_17190).
5. 2-(Formamido)-N1-(5'-phosphoribosyl)acetamidine => Aminoimidazole ribotide. ATP + 2-(Formamido)-N1-(5'-phosphoribosyl)acetamidine <=> ADP + Orthophosphate + Aminoimidazole ribotide (R04208, EC 6.3.3.1). Catalysed by phosphoribosylformylglycinamidine cyclo-ligase: D0C37_17205.
6. Aminoimidazole ribotide => 5-Carboxyamino-1-(5-phospho-D-ribosyl)imidazole. ATP + Aminoimidazole ribotide + HCO3- <=> ADP + Orthophosphate + 5-Carboxyamino-1-(5-phospho-D-ribosyl)imidazole (R07404, EC 6.3.4.18). Catalysed by 5-(carboxyamino)imidazole ribonucleotide synthase: D0C37_11560.
7. 5-Carboxyamino-1-(5-phospho-D-ribosyl)imidazole <=> 1-(5-Phospho-D-ribosyl)-5-amino-4-imidazolecarboxylate (R07405, EC 5.4.99.18). Catalysed by 5-(carboxyamino)imidazole ribonucleotide mutase: purE (D0C37_11555).
8. 1-(5-Phospho-D-ribosyl)-5-amino-4-imidazolecarboxylate <=> 1-(5'-Phosphoribosyl)-5-amino-4-(N-succinocarboxamide)-imidazole. ATP + 1-(5-Phospho-D-ribosyl)-5-amino-4-imidazolecarboxylate + L-Aspartate <=> ADP + Orthophosphate + 1-(5'-Phosphoribosyl)-5-amino-4-(N-succinocarboxamide)-imidazole (R04591, EC 6.3.2.6). Catalysed by phosphoribosylaminoimidazole-succinocarboxamide synthase: D0C37_17135.
9. 1-(5'-Phosphoribosyl)-5-amino-4-(N-succinocarboxamide)-imidazole <=> 1-(5'-Phosphoribosyl)-5-amino-4-imidazolecarboxamide. 1-(5'-Phosphoribosyl)-5-amino-4-(N-succinocarboxamide)-imidazole <=> Fumarate + 1-(5'-Phosphoribosyl)-5-amino-4-imidazolecarboxamide (R04559, EC 4.3.2.2). Catalysed by adenylosuccinate lyase: D0C37_29800.
10. 1-(5'-Phosphoribosyl)-5-amino-4-imidazolecarboxamide => 1-(5'-Phosphoribosyl)-5-formamido-4-imidazolecarboxamide. 10-Formyltetrahydrofolate + 1-(5'-Phosphoribosyl)-5-amino-4-imidazolecarboxamide <=> Tetrahydrofolate + 1-(5'-Phosphoribosyl)-5-formamido-4-imidazolecarboxamide (R04560, EC 2.1.2.3). Catalysed by phosphoribosylaminoimidazolecarboxamide formyltransferase / IMP cyclohydrolase: purH (D0C37_21025).
11. 1-(5'-Phosphoribosyl)-5-formamido-4-imidazolecarboxamide <=> IMP. IMP + H2O <=> 1-(5'-Phosphoribosyl)-5-formamido-4-imidazolecarboxamide (R01127, EC 3.5.4.10). Catalysed by phosphoribosylaminoimidazolecarboxamide formyltransferase / IMP cyclohydrolase: purH.

Reaction sequence 2
1. Xanthine => Urate. Xanthine + NAD+ + H2O <=> Urate + NADH + H+ (R02103, EC 1.17.1.4). Catalysed by xanthine dehydrogenase YagR molybdenum-binding subunit: D0C37_00495, D0C37_04365; xanthine dehydrogenase YagS FAD-binding subunit: D0C37_00500, D0C37_04370; xanthine dehydrogenase YagT iron-sulfur-binding subunit: D0C37_00505, D0C37_04375.
2. Urate => 5-Hydroxyisourate. Urate + Oxygen + H2O <=> 5-Hydroxyisourate + Hydrogen peroxide (R02106, EC 1.7.3.3). Catalysed by urate oxidase: pucL (D0C37_04465).
3. 5-Hydroxyisourate => 5-Hydroxy-2-oxo-4-ureido-2,5-dihydro-1H-imidazole-5-carboxylate. 5-Hydroxyisourate + H2O <=> 5-Hydroxy-2-oxo-4-ureido-2,5-dihydro-1H-imidazole-5-carboxylate (R06601, EC 3.5.2.17). Catalysed by 5-hydroxyisourate hydrolase: uraH (D0C37_04470).
4. 5-Hydroxy-2-oxo-4-ureido-2,5-dihydro-1H-imidazole-5-carboxylate => (S)-Allantoin. 5-Hydroxy-2-oxo-4-ureido-2,5-dihydro-1H-imidazole-5-carboxylate <=> (S)-Allantoin + CO2 (R06604, EC 4.1.1.97). Catalysed by 2-oxo-4-hydroxy-4-carboxy-5-ureidoimidazoline decarboxylase: uraD (D0C37_04475), D0C37_21355.
5. (S)-Allantoin <=> Allantoate. (S)-Allantoin + H2O <=> Allantoate (R02425, EC 3.5.2.5). Catalysed by allantoinase: allB (D0C37_04345).
6. Allantoate <=> Urea. Allantoate + H2O <=> (S)-Ureidoglycolate + Urea (R02422, EC 3.5.3.4). Catalysed by allantoicase: alc (D0C37_23230).

Reaction sequence 3 (genes listed for only part of it)
1. AMP => IMP. Reaction R00181. No gene is listed for this step.
2. IMP => Inosine. IMP + H2O <=> Inosine + Orthophosphate (R01126, EC 3.1.3.5). Catalysed by 5'-nucleotidase: D0C37_14855; 5'-nucleotidase: D0C37_10500.
3. From the substrate of step 1: AMP => Adenosine. AMP + H2O <=> Adenosine + Orthophosphate (R00183, EC 3.1.3.5). Catalysed by 5'-nucleotidase: D0C37_14855; 5'-nucleotidase: D0C37_10500.
4. Adenosine => Inosine. Adenosine + H2O <=> Inosine + Ammonia (R01560, EC 3.5.4.4). Catalysed by adenosine deaminase: D0C37_20130, D0C37_21580.
5. Inosine <=> Hypoxanthine. Inosine + Orthophosphate <=> Hypoxanthine + alpha-D-Ribose 1-phosphate (R01863, EC 2.4.2.1). Catalysed by purine-nucleoside phosphorylase: D0C37_21675.
6. Hypoxanthine => Xanthine. Hypoxanthine + NAD+ + H2O <=> Xanthine + NADH + H+ (R01768, EC 1.17.1.4). Catalysed by xanthine dehydrogenase YagR molybdenum-binding subunit: D0C37_00495, D0C37_04365; xanthine dehydrogenase YagS FAD-binding subunit: D0C37_00500, D0C37_04370; xanthine dehydrogenase YagT iron-sulfur-binding subunit: D0C37_00505, D0C37_04375.
7. Xanthine => Urate. Reaction R02103 (D0C37_00495, D0C37_04365, D0C37_00500, D0C37_04370, D0C37_00505, D0C37_04375), as in step 1 of reaction sequence 2.

Reaction sequence 4
1. IMP => Xanthosine 5'-phosphate. IMP + NAD+ + H2O <=> Xanthosine 5'-phosphate + NADH + H+ (R01130, EC 1.1.1.205). Catalysed by IMP dehydrogenase: D0C37_20690, D0C37_20695.
2. Xanthosine 5'-phosphate => GMP. ATP + Xanthosine 5'-phosphate + Ammonia <=> AMP + Diphosphate + GMP (R01230, EC 6.3.5.2). Catalysed by GMP synthase (glutamine-hydrolysing): D0C37_20755. Alternatively: ATP + Xanthosine 5'-phosphate + L-Glutamine + H2O <=> AMP + Diphosphate + GMP + L-Glutamate (R01231, EC 6.3.5.2). Catalysed by GMP synthase (glutamine-hydrolysing): D0C37_20755.
3. GMP <=> GDP. ATP + GMP <=> ADP + GDP (R00332, EC 2.7.4.8). Catalysed by guanylate kinase: D0C37_28905.
4. GDP <=> GTP. ATP + GDP <=> ADP + GTP (R00330, EC 2.7.4.6). Catalysed by nucleoside-diphosphate kinase: D0C37_23390.

Reaction sequence 5
1. IMP => N6-(1,2-Dicarboxyethyl)-AMP. GTP + IMP + L-Aspartate <=> GDP + Orthophosphate + N6-(1,2-Dicarboxyethyl)-AMP (R01135, EC 6.3.4.4). Catalysed by adenylosuccinate synthase: D0C37_15380.
2. N6-(1,2-Dicarboxyethyl)-AMP => AMP. N6-(1,2-Dicarboxyethyl)-AMP <=> Fumarate + AMP (R01083, EC 4.3.2.2). Catalysed by adenylosuccinate lyase: D0C37_29800.
3. AMP <=> ADP. ATP + AMP <=> 2 ADP (R00127, EC 2.7.4.3). Catalysed by adenylate kinase: D0C37_20400.
4. ADP <=> ATP. ATP + NDP <=> ADP + Nucleoside triphosphate (R00331, EC 2.7.4.6). Catalysed by nucleoside-diphosphate kinase: D0C37_23390.

Reaction sequence 6
1. ADP => dADP. dADP + Thioredoxin disulfide + H2O <=> Thioredoxin + ADP (R02017, EC 1.17.4.1). Catalysed by ribonucleoside-diphosphate reductase alpha chain: D0C37_06830, D0C37_09620; ribonucleoside-diphosphate reductase beta chain: D0C37_09625.
2. dADP <=> dATP. ATP + dADP <=> ADP + dATP (R01137, EC 2.7.4.6). Catalysed by nucleoside-diphosphate kinase: D0C37_23390.
3. New starting compound: GDP => dGDP. dGDP + Thioredoxin disulfide + H2O <=> GDP + Thioredoxin (R02019, EC 1.17.4.1). Catalysed by ribonucleoside-diphosphate reductase alpha chain: D0C37_06830, D0C37_09620; ribonucleoside-diphosphate reductase beta chain: D0C37_09625.
4. dGDP <=> dGTP. ATP + dGDP <=> ADP + dGTP (R01857, EC 2.7.4.6). Catalysed by nucleoside-diphosphate kinase: D0C37_23390.
5. New starting compound: CDP => dCDP. dCDP + Thioredoxin disulfide + H2O <=> Thioredoxin + CDP (R02024, EC 1.17.4.1). Catalysed by ribonucleoside-diphosphate reductase alpha chain: D0C37_06830, D0C37_09620; ribonucleoside-diphosphate reductase beta chain: D0C37_09625.
6. dCDP => dCTP. ATP + dCDP <=> ADP + dCTP (R02326, EC 2.7.4.6). Catalysed by nucleoside-diphosphate kinase: D0C37_23390.
7. New starting compound: UDP => dUDP. dUDP + Thioredoxin disulfide + H2O <=> Thioredoxin + UDP (R02018, EC 1.17.4.1). Catalysed by ribonucleoside-diphosphate reductase alpha chain: D0C37_06830, D0C37_09620; ribonucleoside-diphosphate reductase beta chain: D0C37_09625.
8. dUDP => dUTP. ATP + dUDP <=> ADP + dUTP (R02331, EC 2.7.4.6). Catalysed by nucleoside-diphosphate kinase: D0C37_23390.

Reaction sequence 7
1. GMP => Guanosine. GMP + H2O <=> Guanosine + Orthophosphate (R01227, EC 3.1.3.5). Catalysed by 5'-nucleotidase: D0C37_14855; 5'-nucleotidase: D0C37_10500.
2. Guanosine <=> Guanine. Guanosine + Orthophosphate <=> Guanine + alpha-D-Ribose 1-phosphate (R02147, EC 2.4.2.1). Catalysed by purine-nucleoside phosphorylase: D0C37_21675.
3. Guanine => Xanthine. Guanine + H2O <=> Xanthine + Ammonia (R01676, EC 3.5.4.3). Catalysed by guanine deaminase: D0C37_31000.
4. Xanthine => Urate. Reaction R02103 (D0C37_00495, D0C37_04365, D0C37_00500, D0C37_04370, D0C37_00505, D0C37_04375), as in step 1 of reaction sequence 2.

Further reactions
  D-Ribose 5-phosphate => 5-Phospho-alpha-D-ribose 1-diphosphate. ATP + D-Ribose 5-phosphate <=> AMP + 5-Phospho-alpha-D-ribose 1-diphosphate (R01049, EC 2.7.6.1). Catalysed by ribose-phosphate pyrophosphokinase: D0C37_12030.
  1-(5'-Phosphoribosyl)-5-amino-4-imidazolecarboxamide <=> 5-Amino-4-imidazolecarboxyamide. 1-(5'-Phosphoribosyl)-5-amino-4-imidazolecarboxamide + Diphosphate <=> 5-Amino-4-imidazolecarboxyamide + 5-Phospho-alpha-D-ribose 1-diphosphate (R04378, EC 2.4.2.7). Catalysed by adenine phosphoribosyltransferase: D0C37_28740.
  Adenine => Hypoxanthine. Adenine + H2O <=> Hypoxanthine + Ammonia (R01244, EC 3.5.4.2). Catalysed by adenine deaminase: D0C37_23695.
  Hypoxanthine => IMP. IMP + Diphosphate <=> Hypoxanthine + 5-Phospho-alpha-D-ribose 1-diphosphate (R01132, EC 2.4.2.8). Catalysed by hypoxanthine phosphoribosyltransferase: hpt (D0C37_18835).
  Adenine <=> Deoxyadenosine. Deoxyadenosine + Orthophosphate <=> Adenine + 2-Deoxy-D-ribose 1-phosphate (R02557, EC 2.4.2.1). Catalysed by purine-nucleoside phosphorylase: D0C37_21675.
  dAMP <=> dADP. ATP + dAMP <=> ADP + dADP (R01547, EC 2.7.4.3). Catalysed by adenylate kinase: D0C37_20400.
  dAMP <=> Deoxyadenosine. dAMP + H2O <=> Deoxyadenosine + Orthophosphate (R02088, EC 3.1.3.5). Catalysed by 5'-nucleotidase: D0C37_14855; 5'-nucleotidase: D0C37_10500.
  Deoxyadenosine => Deoxyinosine. Deoxyadenosine + H2O <=> Deoxyinosine + Ammonia (R02556, EC 3.5.4.4). Catalysed by adenosine deaminase: D0C37_20130, D0C37_21580.
  Deoxyinosine <=> Hypoxanthine. Deoxyinosine + Orthophosphate <=> Hypoxanthine + 2-Deoxy-D-ribose 1-phosphate (R02748, EC 2.4.2.1). Catalysed by purine-nucleoside phosphorylase: D0C37_21675.
  AMP <=> Adenine. AMP + Diphosphate <=> Adenine + 5-Phospho-alpha-D-ribose 1-diphosphate (R00190, EC 2.4.2.7). Catalysed by adenine phosphoribosyltransferase: D0C37_28740.
  Adenosine <=> AMP. ATP + Adenosine <=> ADP + AMP (R00185, EC 2.7.1.20). Catalysed by adenosine kinase: D0C37_25460.
  Adenosine <=> Adenine. Adenosine + Orthophosphate <=> Adenine + alpha-D-Ribose 1-phosphate (R01561, EC 2.4.2.1). Catalysed by purine-nucleoside phosphorylase: D0C37_21675.
  Xanthine => Xanthosine 5'-phosphate. Xanthosine 5'-phosphate + Diphosphate <=> Xanthine + 5-Phospho-alpha-D-ribose 1-diphosphate (R02142, EC 2.4.2.8). Catalysed by hypoxanthine phosphoribosyltransferase: hpt.
  Xanthosine 5'-phosphate => Xanthosine. Xanthosine 5'-phosphate + H2O <=> Xanthosine + Orthophosphate (R02719, EC 3.1.3.5). Catalysed by 5'-nucleotidase: D0C37_14855; 5'-nucleotidase: D0C37_10500.
  Xanthosine <=> Xanthine. Xanthosine + Orthophosphate <=> Xanthine + alpha-D-Ribose 1-phosphate (R02297, EC 2.4.2.1). Catalysed by purine-nucleoside phosphorylase: D0C37_21675.
  Urea => HCO3- + Ammonia. Urea + 2 H2O <=> HCO3- + 2 Ammonia (R13420, EC 3.5.1.5). Catalysed by urease subunit alpha: D0C37_08065, ureC (D0C37_08790), D0C37_24015, D0C37_29915; urease subunit beta: D0C37_06215, D0C37_08795, ureB (D0C37_24020), D0C37_29910; urease subunit gamma: ureA (D0C37_06220), D0C37_08805, D0C37_24025, D0C37_29905; urease subunit gamma/beta: ureA (D0C37_08070).
  ADP => P1,P4-Bis(5'-adenosyl)tetraphosphate. ADP + ATP <=> Orthophosphate + P1,P4-Bis(5'-adenosyl)tetraphosphate (R00126, EC 2.7.7.53). Catalysed by ATP adenylyltransferase: D0C37_28665.
  ATP => 3',5'-Cyclic AMP. ATP <=> 3',5'-Cyclic AMP + Diphosphate (R00089, EC 4.6.1.1). Catalysed by adenylate cyclase: D0C37_18395, D0C37_21750.
  GMP => IMP. IMP + Ammonia + NADP+ <=> GMP + NADPH + H+ (R01134, EC 1.7.1.7). Catalysed by GMP reductase: D0C37_28990.
  Guanine => GMP. GMP + Diphosphate <=> Guanine + 5-Phospho-alpha-D-ribose 1-diphosphate (R01229, EC 2.4.2.8). Catalysed by hypoxanthine phosphoribosyltransferase: hpt.
  dGTP => dGMP. dGTP + H2O <=> dGMP + Diphosphate (R01855, EC 3.6.1.-). Catalysed by XTP/dITP diphosphohydrolase: rdgB (D0C37_10645).
  dGMP <=> Deoxyguanosine. dGMP + H2O <=> Deoxyguanosine + Orthophosphate (R01968, EC 3.1.3.5). Catalysed by 5'-nucleotidase: D0C37_14855; 5'-nucleotidase: D0C37_10500.
  dGMP <=> dGDP. ATP + dGMP <=> ADP + dGDP (R02090, EC 2.7.4.8). Catalysed by guanylate kinase: D0C37_28905.
  N6-Succino-2-amino-2'-deoxyadenylate => dZMP. N6-Succino-2-amino-2'-deoxyadenylate <=> dZMP + Fumarate (R12851, EC 4.3.2.2). Catalysed by adenylosuccinate lyase: D0C37_29800.
  dZMP => dZDP. dZMP + ATP <=> dZDP + ADP (R12852, EC 2.7.4.8). Catalysed by guanylate kinase: D0C37_28905.
  dZDP => dZTP. dZDP + ATP <=> dZTP + ADP (R12853, EC 2.7.4.6). Catalysed by nucleoside-diphosphate kinase: D0C37_23390.
  Deoxyguanosine <=> Guanine. Deoxyguanosine + Orthophosphate <=> Guanine + 2-Deoxy-D-ribose 1-phosphate (R01969, EC 2.4.2.1). Catalysed by purine-nucleoside phosphorylase: D0C37_21675.
  dGTP => Deoxyguanosine. dGTP + H2O <=> Deoxyguanosine + Triphosphate (R01856, EC 3.1.5.1). Catalysed by dGTPase: D0C37_24200.
  GTP => Guanosine 3'-diphosphate 5'-triphosphate. ATP + GTP <=> AMP + Guanosine 3'-diphosphate 5'-triphosphate (R00429, EC 2.7.6.5). Catalysed by GTP diphosphokinase / guanosine-3',5'-bis(diphosphate) 3'-diphosphatase: D0C37_06890, D0C37_28745.
  Guanosine 3'-diphosphate 5'-triphosphate <=> Guanosine 3',5'-bis(diphosphate). Guanosine 3'-diphosphate 5'-triphosphate + H2O <=> Guanosine 3',5'-bis(diphosphate) + Orthophosphate (R03409, EC 3.6.1.11, 3.6.1.40). Catalysed by exopolyphosphatase / guanosine-5'-triphosphate,3'-diphosphate pyrophosphatase: D0C37_11785, D0C37_19095.
  Guanosine 3',5'-bis(diphosphate) <=> GDP. Guanosine 3',5'-bis(diphosphate) + H2O <=> GDP + Diphosphate (R00336, EC 3.1.7.2). Catalysed by GTP diphosphokinase / guanosine-3',5'-bis(diphosphate) 3'-diphosphatase: D0C37_06890, D0C37_28745.
  GTP => 3',5'-Cyclic GMP. GTP <=> 3',5'-Cyclic GMP + Diphosphate (R00434, EC 4.6.1.1). Catalysed by adenylate cyclase: D0C37_18395, D0C37_21750.
  IDP <=> ITP. ATP + IDP <=> ADP + ITP (R00722, EC 2.7.4.6). Catalysed by nucleoside-diphosphate kinase: D0C37_23390.
  ITP => IMP. ITP + H2O <=> IMP + Diphosphate (R00720, EC 3.6.1.66). Catalysed by XTP/dITP diphosphohydrolase: rdgB.
  alpha-D-Ribose 1-phosphate <=> D-Ribose 5-phosphate (R01057, EC 5.4.2.2). Catalysed by phosphoglucomutase: D0C37_29975.
  XTP => Xanthosine 5'-phosphate. XTP + H2O <=> Xanthosine 5'-phosphate + Diphosphate (R02720, EC 3.6.1.66). Catalysed by XTP/dITP diphosphohydrolase: rdgB.
  dIDP <=> dITP. ATP + dIDP <=> ADP + dITP (R03530, EC 2.7.4.6). Catalysed by nucleoside-diphosphate kinase: D0C37_23390.
  dITP => 2'-Deoxyinosine 5'-phosphate. dITP + H2O <=> 2'-Deoxyinosine 5'-phosphate + Diphosphate (R03531, EC 3.6.1.66). Catalysed by XTP/dITP diphosphohydrolase: rdgB.
  2',3'-Cyclic AMP => 3'-AMP. 2',3'-Cyclic AMP + H2O <=> 3'-AMP (R03537, EC 3.1.4.16). Catalysed by 2',3'-cyclic-nucleotide 2'-phosphodiesterase / 3'-nucleotidase: D0C37_26220.
  3'-AMP => Adenosine. 3'-AMP + H2O <=> Adenosine + Orthophosphate (R01562, EC 3.1.3.6). Catalysed by 2',3'-cyclic-nucleotide 2'-phosphodiesterase / 3'-nucleotidase: D0C37_26220.
  2',3'-Cyclic GMP => Guanosine 3'-phosphate. 2',3'-Cyclic GMP + H2O <=> Guanosine 3'-phosphate (R05135, EC 3.1.4.16). Catalysed by 2',3'-cyclic-nucleotide 2'-phosphodiesterase / 3'-nucleotidase: D0C37_26220.
  Guanosine 3'-phosphate => Guanosine. Guanosine 3'-phosphate + H2O <=> Guanosine + Orthophosphate (R02148, EC 3.1.3.6). Catalysed by 2',3'-cyclic-nucleotide 2'-phosphodiesterase / 3'-nucleotidase: D0C37_26220.
  Sulfate => Adenylyl sulfate. ATP + Sulfate <=> Diphosphate + Adenylyl sulfate (R00529, EC 2.7.7.4). Catalysed by sulfate adenylyltransferase subunit 1: D0C37_04940; sulfate adenylyltransferase subunit 2: cysD (D0C37_04935).
  Adenylyl sulfate => 3'-Phosphoadenylyl sulfate. ATP + Adenylyl sulfate <=> ADP + 3'-Phosphoadenylyl sulfate (R00509, EC 2.7.1.25). Catalysed by adenylylsulfate kinase: cysC (D0C37_04930).
  Adenylyl sulfate => P1,P4-Bis(5'-adenosyl)tetraphosphate. Adenylyl sulfate + ATP <=> Sulfate + P1,P4-Bis(5'-adenosyl)tetraphosphate (R01618, EC 2.7.7.53). Catalysed by ATP adenylyltransferase: D0C37_28665.

Compounds on the reference map, across all species
ATP; ADP; CO2; Ammonia; AMP; GDP; Glycine; DNA; GTP; RNA; Glyoxylate; 3'-Phosphoadenylyl sulfate; Adenosine 3',5'-bisphosphate; Sulfate; L-Glutamine; ITP; Urea; IDP; D-Ribose 5-phosphate; 5-Phospho-alpha-D-ribose 1-diphosphate; IMP; dATP; GMP; Adenine; Carbamoyl phosphate; dADP; Oxalate; Adenosine; Adenylyl sulfate; Guanine; Hypoxanthine; dGTP; HCO3-; Inosine; ADP-ribose; Deoxyguanosine; dAMP; dGDP; dGMP; Urate; Xanthine; Guanosine; Allantoate; Deoxyadenosine; 3',5'-Cyclic AMP; (S)-Ureidoglycolate; alpha-D-Ribose 1-phosphate; Xanthosine 5'-phosphate; XTP; Oxalureate; 3',5'-Cyclic GMP; Guanosine 3',5'-bis(diphosphate); P1,P4-Bis(5'-adenosyl)tetraphosphate; P1,P4-Bis(5'-guanosyl) tetraphosphate; dIDP; dITP; 3'-AMP; Oxamate; Xanthosine; (S)-Ureidoglycine; (R)(-)-Allantoin; (S)-Allantoin; 2',3'-Cyclic AMP; N-Formiminoglycine; 5-Phosphoribosylamine; Aminoimidazole ribotide; Adenosine tetraphosphate; Inosine 5'-tetraphosphate; N6-(1,2-Dicarboxyethyl)-AMP; 5'-Phosphoribosylglycinamide; 5-Amino-4-imidazolecarboxyamide; 5'-Phosphoribosyl-N-formylglycinamide; P1,P4-Bis(5'-xanthosyl) tetraphosphate; Guanosine 3'-diphosphate 5'-triphosphate; 2-(Formamido)-N1-(5'-phosphoribosyl)acetamidine; 1-(5'-Phosphoribosyl)-5-amino-4-imidazolecarboxamide; 1-(5'-Phosphoribosyl)-5-formamido-4-imidazolecarboxamide; 1-(5-Phospho-D-ribosyl)-5-amino-4-imidazolecarboxylate; 1-(5'-Phosphoribosyl)-5-amino-4-(N-succinocarboxamide)-imidazole; 5-Aminoimidazole; Deoxyinosine; Urate-3-ribonucleoside; 5-Ureido-4-imidazole carboxylate; 5-Amino-4-imidazole carboxylate; Acetyl adenylate; Guanosine 3'-phosphate; 2',3'-Cyclic GMP; Imidazolone; 2'-Deoxyinosine 5'-phosphate; P1,P3-Bis(5'-adenosyl) triphosphate; 5'-Benzoylphosphoadenosine; 5'-Butyrylphosphoinosine; 5-Hydroxyisourate; 5-Hydroxy-2-oxo-4-ureido-2,5-dihydro-1H-imidazole-5-carboxylate; 5-Carboxyamino-1-(5-phospho-D-ribosyl)imidazole; N6-Succino-2-amino-2'-deoxyadenylate; dZMP; dZDP; dZTP; 8-Hydroxyadenine; 2,8-Dihydroxyadenine

The pathway described above: Purine metabolism - Streptomyces koyangensis
KEGG pathway sky00230
Class: Metabolism > Nucleotide metabolism

Modules complete in this genome
  De novo purine biosynthesis, PRPP + glutamine => IMP (M00048)
  Adenine ribonucleotide biosynthesis, IMP => ADP,ATP (M00049)
  Guanine ribonucleotide biosynthesis, IMP => GDP,GTP (M00050)
  Deoxyribonucleotide biosynthesis, ADP/GDP/CDP/UDP => dATP/dGTP/dCTP/dUTP (M00053)
  PRPP biosynthesis, ribose-5P => PRPP (M00005)
  Purine degradation, xanthine => urea (M00546)
  Guanine ribonucleotide degradation, GMP => Urate (M00959)
  Adenine ribonucleotide degradation, AMP => Urate (M00958)

Related pathways
  Pentose phosphate pathway; Arginine biosynthesis; Alanine, aspartate and glutamate metabolism; Glycine, serine and threonine metabolism; Histidine metabolism; Glyoxylate and dicarboxylate metabolism; Thiamine metabolism; Riboflavin metabolism; Folate biosynthesis
